Type IV secretion system in Candidatus Heimdallarchaeota archaeon bin272

Genome GCA_020348965.1 (Asgardarchaeota); 1 of 18 orthologous groups present.

- VirB11, Type IV secretion system ATPase VirB11/Archaellum biosynthesis ATPase ArlI/FlaI (COG0630): JSV04_13300 (UCE13152.1, 503 aa)
Not found in this genome: VirB1 (COG6031), VirB2 (COG3838), VirB3 (COG3702), VirB4 (COG3451), VirB5 (COG6032), VirB6 (COG3704), VirB7 (COG6033), VirB8 (COG3736), VirB9 (COG3504), VirB10 (COG2948), VirD2 (COG3843), VirD4 (COG3505), VirJ (COG3946), TraF (COG4959), TrbD (COG5268), TrbF (COG3701), TrbL (COG3846)
